Organism: Trifolium pratense
Source: MapMan bin assignment (PLAZA 5.0)

Transcriptional regulator (1):
TPR.G39242

Transcriptional key regulator (1):
TPR.G14732

Acyl-CoA synthetase (1):
TPR.G24125

Fatty acyl-CoA reductase (1):
TPR.G19352

Hydroxyalkyl alpha-pyrone synthase (2):
TPR.G17166, TPR.G39076

Tetraketide alpha-pyrone reductase (1):
TPR.G27957

Medium-chain fatty acid hydroxylase (1):
TPR.G23693

Long-chain fatty acid hydroxylase (1):
TPR.G16674

MapMan bin: Cell wall organisation > sporopollenin > biosynthesis
Identifier: 21.8.1
Parent bin: Cell wall organisation > sporopollenin
Child terms with annotated genes: Cell wall organisation > sporopollenin > biosynthesis > transcriptional regulator (MS1) (1); Cell wall organisation > sporopollenin > biosynthesis > transcriptional key regulator (MS188) (1); Cell wall organisation > sporopollenin > biosynthesis > acyl-CoA synthetase (ACS5) (1); Cell wall organisation > sporopollenin > biosynthesis > fatty acyl-CoA reductase (MS2) (1); Cell wall organisation > sporopollenin > biosynthesis > hydroxyalkyl alpha-pyrone synthase (2); Cell wall organisation > sporopollenin > biosynthesis > tetraketide alpha-pyrone reductase (TKPR) (1); Cell wall organisation > sporopollenin > biosynthesis > medium-chain fatty acid hydroxylase (DEX2) (1); Cell wall organisation > sporopollenin > biosynthesis > long-chain fatty acid hydroxylase (1)
